Organism: Salvia bowleyana
Source: MapMan bin assignment (PLAZA 5.0)

Genes assigned to this bin (1):
- SalBow2G3154

MapMan bin: Cell cycle organisation > cell cycle control > regulation > regulatory helicase (RTEL)
Identifier: 13.1.2.6
Parent bin: Cell cycle organisation > cell cycle control > regulation
